AGORA2 Streptococcus gordonii str Challis substr CH1: Arginine and proline metabolism
Organism: Streptococcus gordonii str Challis substr CH1
18 reactions and 13 genes.

1. acetylglutamate kinase, EC 2.7.2.8
   N-acetyl-L-glutamate(2-) + ATP -> N-acetyl-L-gamma-glutamyl phosphate(3-) + ADP  (cytosol)
   Genes: 467705.9.1543_19_1.peg

2. acetylornithine transaminase, EC 2.6.1.11
   N(2)-acetyl-L-ornithine + 2-Oxoglutarate <-> 2-acetamido-5-oxopentanoate + L-glutamate  (cytosol)
   Genes: 467705.9.1544_7.peg

3. glutamate 5-kinase, EC 2.7.2.11
   ATP + L-glutamate -> ADP + L-Glutamate 5-phosphate  (cytosol)
   Genes: 467705.9.1081.peg

4. Glutamate-5-semialdehyde dehydrogenase, reversible, EC 1.2.1.41
   L-Glutamate 5-phosphate + H+ + NADPH <-> L-Glutamate 5-semialdehyde + NADP+ + phosphate  (cytosol)
   Genes: 467705.8.peg.1060

5. Adenosylmethionine Decarboxylase, EC 4.1.1.50
   S-Adenosyl-L-methionine + H+ <-> S-Adenosylmethioninamine + CO2  (cytosol)

6. Arginine deiminase, EC 3.5.3.6
   L-arginine + H2O -> L-citrulline + Ammonium  (cytosol)
   Genes: g.1638.peg.749 or g.1638.peg.749

7. arginine decarboxylase, EC 4.1.1.19
   L-arginine + H+ -> agmatinium(2+) + CO2  (cytosol)

8. agmatinase, EC 3.5.3.11
   agmatinium(2+) + H2O -> Putrescine + Urea  (cytosol)

9. Carbamate kinase, EC 2.7.2.2
   ATP + CO2 + Ammonium <-> ADP + Carbamoyl phosphate + 2 H+  (cytosol)
   Genes: g.1638.peg.452

10. N-acetylornithine carbamoyltransferase, EC 2.1.3.9
   N(2)-acetyl-L-ornithine + Carbamoyl phosphate -> N-Acetyl-L-citrulline + phosphate  (cytosol)
   Genes: 467705.8.peg.1545

11. L-Erythro-4-Hydroxyglutamate:2-Oxoglutarate Aminotransferase, EC 2.6.1.1
   2-Oxoglutarate + erythro-4-hydroxy-L-glutamate(1-) -> 4-hydroxy-2-oxoglutarate(2-) + L-glutamate  (cytosol)
   Genes: g.1638.peg.451 or g.1638.peg.978

12. gamma-glutamyl-gamma aminobutyric acid dehydrogenase, EC 1.2.1.-
   gamma-glutamyl-gamma-butyraldehyde + H2O + NADP+ <-> gamma-glutamyl-gamma aminobutyric acid + 2 H+ + NADPH  (cytosol)
   Genes: g.1638.peg.316

13. Gamma-glutamyl-gamma aminobutyric acid dehydrogenase, NAD, EC 1.2.1.-
   gamma-glutamyl-gamma-butyraldehyde + H2O + NAD+ <-> gamma-glutamyl-gamma aminobutyric acid + 2 H+ + NADH  (cytosol)
   Genes: g.1638.peg.316

14. methylthioadenosine nucleosidase, EC 3.2.2.16
   5-Methylthioadenosine + H2O -> 5-Methylthio-D-ribose + Adenine  (cytosol)
   Genes: g.1638.peg.260 and g.1638.peg.260

15. ornithine transaminase, EC 2.6.1.13
   2-Oxoglutarate + Ornithine -> L-Glutamate 5-semialdehyde + L-glutamate  (cytosol)

16. L-ProlineNADP+ 5-oxidoreductase, EC 1.5.1.2
   NADP+ + L-proline <-> 1-Pyrroline-5-carboxylate + 2 H+ + NADPH  (cytosol)
   Genes: 467705.8.peg.1061

17. L-ProlineNAD+ 5-Oxidoreductase, EC 1.5.1.2, 1.5.99.8
   NAD+ + L-proline -> 1-Pyrroline-5-carboxylate + 2 H+ + NADH  (cytosol)
   Genes: g.1638.peg.730

18. Succinylarginine dihydrolase, EC 2.6.1.69
   2 H2O + 2 H+ + N2-Succinyl-L-arginine -> CO2 + 2 Ammonium + N2-Succinyl-L-ornithine  (cytosol)
   Genes: g.1638.peg.749